Vesicle trafficking > post-Golgi trafficking > vesicle tethering > TRAPP-II complex-specific components > component TRAPPC2L
Salvia bowleyana, MapMan bin assignment (PLAZA 5.0)

Identifier: 22.3.4.6.3
Parent bin: Vesicle trafficking > post-Golgi trafficking > vesicle tethering > TRAPP-II complex-specific components

Genes assigned to this bin (3):
- SalBow5G2226
- SalBow1G8746
- SalBow5G0288
